FAD biosynthesis in Christiangramia fulva

Class: Cofactor biosynthesis. Proteins placed by automatic annotation (unreviewed entries).

Sub-pathway: FAD from FMN
Step 1 of 1: FAD synthase (EC 2.7.7.2); riboflavin kinase (EC 2.7.1.26). Genes: C7S20_04410 (A0A2R3Z2T9)
  FMN + ATP + H(+) = FAD + diphosphate [RHEA:17237]
  riboflavin + ATP = FMN + ADP + H(+) [RHEA:14357]
